Adenosylcobalamin biosynthesis in Tsukamurella paurometabola DSM 20162

Class: Cofactor biosynthesis. Proteins placed by automatic annotation (unreviewed entries).

Sub-pathway: cob(II)yrinate a,c-diamide from precorrin-2 (aerobic route)
Step 9 of 10: hydrogenobyrinic acid a,c-diamide synthase (glutamine-hydrolyzing) (EC 6.3.5.9). Genes: cobB (Tpau_1702, D5UM40)
  hydrogenobyrinate + 2 L-glutamine + 2 ATP + 2 H2O = hydrogenobyrinate a,c-diamide + 2 L-glutamate + 2 ADP + 2 phosphate + 2 H(+) [RHEA:12544]

Sub-pathway: adenosylcobalamin from cob(II)yrinate a,c-diamide
Step 2 of 7: corrinoid adenosyltransferase (EC 2.5.1.17). Genes: Tpau_1258 (D5UW82)
  2 cob(II)yrinate a,c diamide + reduced [electron-transfer flavoprotein] + 2 ATP = 2 adenosylcob(III)yrinate a,c-diamide + 2 triphosphate + oxidized [electron-transfer flavoprotein] + 3 H(+) [RHEA:11528]
  2 cob(II)alamin + reduced [electron-transfer flavoprotein] + 2 ATP = 2 adenosylcob(III)alamin + 2 triphosphate + oxidized [electron-transfer flavoprotein] + 3 H(+) [RHEA:28671]
Step 7 of 7: adenosylcobinamide-GDP ribazoletransferase (EC 2.7.8.26). Genes: cobS (Tpau_1526, D5UXQ7)
  alpha-ribazole + adenosylcob(III)inamide-GDP = adenosylcob(III)alamin + GMP + H(+) [RHEA:16049]
  alpha-ribazole 5'-phosphate + adenosylcob(III)inamide-GDP = adenosylcob(III)alamin 5'-phosphate + GMP + H(+) [RHEA:23560]

Not placed at a step:
Member: nicotinate-nucleotide--dimethylbenzimidazole phosphoribosyltransferase (EC 2.4.2.21). Genes: cobT (Tpau_1527, D5UXQ8)
  5,6-dimethylbenzimidazole + nicotinate beta-D-ribonucleotide = alpha-ribazole 5'-phosphate + nicotinate + H(+) [RHEA:11196]
Other members. Genes: cobQ (Tpau_1693, D5UM31), Tpau_2178 (D5UPN2), Tpau_2179 (D5UPN3), Tpau_2180 (D5UPN4), Tpau_2190 (D5UPP3), Tpau_2191 (D5UPP4), cobD (Tpau_2715, D5USP2)
